# Galactose metabolism - Denitrificimonas caeni
KEGG pathway dce00052
Organism: Denitrificimonas caeni (Prokaryotes > Bacteria > other Gammaproteobacteria > Denitrificimonas)
The steps and any description are KEGG's general ones. This genome's genes are matched to them by orthology.
Class: Metabolism > Carbohydrate metabolism

## Reactions
- UDP-alpha-D-galactose <=> UDP-glucose. UDP-glucose <=> UDP-alpha-D-galactose (R00291, EC 5.1.3.2). Catalysed by UDP-glucose 4-epimerase: galE (O6P33_02165).
- D-Glucose 1-phosphate <=> UDP-glucose. UTP + D-Glucose 1-phosphate <=> Diphosphate + UDP-glucose (R00289, EC 2.7.7.9). Catalysed by UTP--glucose-1-phosphate uridylyltransferase: galU (O6P33_08565).
- D-Glucose 1-phosphate <=> alpha-D-Glucose 6-phosphate (R00959, EC 5.4.2.2). Catalysed by phosphoglucomutase: O6P33_11990; phosphomannomutase / phosphoglucomutase: O6P33_01100.
